Guanine degradation in Gopherus agassizii

Class: Purine metabolism. Proteins placed by automatic annotation (unreviewed entries).

Sub-pathway: xanthine from guanine
Step 1 of 1: guanine deaminase (EC 3.5.4.3). Genes: ENSGAGG00000000187.1 (A0A452GF73)
  guanine + H2O + H(+) = xanthine + NH4(+) [RHEA:14665]

Not placed at a step:
Other members. Genes: ENSGAGG00000000187.1 (A0A452GFC1)
